Organism: Gossypium hirsutum
Source: MapMan bin assignment (PLAZA 5.0)

Lytic vacuole receptor (15):
Gohir.A01G008900, Gohir.A03G087900, Gohir.A03G182900, Gohir.A09G213662, Gohir.A10G151201, Gohir.A12G050200, Gohir.A13G046400, Gohir.D01G008600, Gohir.D01G090951, Gohir.D02G107900, Gohir.D02G204500, Gohir.D09G215050, Gohir.D10G115100, Gohir.D12G048500, Gohir.D13G045500

Storage vacuole receptor (8):
Gohir.A02G171500, Gohir.D03G008600, Gohir.D11G181500, Gohir.D09G113200, Gohir.A05G274300, Gohir.D05G276500, Gohir.A09G116100, Gohir.A11G174300

Regulatory factor (18):
Gohir.D01G104250, Gohir.A05G024100, Gohir.D07G006200, Gohir.D06G062100, Gohir.A06G063400, Gohir.D12G092800, Gohir.A10G082921, Gohir.A12G087600, Gohir.D05G261600, Gohir.A10G082914, Gohir.A07G005800, Gohir.D13G201900, Gohir.A10G095101, Gohir.A05G259600, Gohir.A13G196600, Gohir.D05G025600, Gohir.D10G092800, Gohir.D10G105400

MapMan bin: Vesicle trafficking > post-Golgi trafficking > vacuolar protein sorting
Identifier: 22.3.3
Parent bin: Vesicle trafficking > post-Golgi trafficking
Child terms with annotated genes: Vesicle trafficking > post-Golgi trafficking > vacuolar protein sorting > lytic vacuole sorting receptor (VSR) (15); Vesicle trafficking > post-Golgi trafficking > vacuolar protein sorting > storage vacuole sorting receptor (RMR) (8); Vesicle trafficking > post-Golgi trafficking > vacuolar protein sorting > regulatory factor (COV1) (18)
